Organism: Pontibacter ramchanderi. Proteins placed by automatic annotation (unreviewed entries).

Sub-pathway: (S)-dihydroorotate from bicarbonate
Step 1 of 3: carbamoyl-phosphate synthase (glutamine-hydrolyzing) (EC 6.3.5.5); glutaminase (EC 3.5.1.2). Genes: carA (BD749_1843, A0A2N3UBF9)
  hydrogencarbonate + L-glutamine + 2 ATP + H2O = carbamoyl phosphate + L-glutamate + 2 ADP + phosphate + 2 H(+) [RHEA:18633]
  L-glutamine + H2O = L-glutamate + NH4(+) [RHEA:15889]
Step 2 of 3: aspartate carbamoyltransferase (EC 2.1.3.2). Genes: pyrB (BD749_1702, A0A2N3UB27)
  carbamoyl phosphate + L-aspartate = N-carbamoyl-L-aspartate + phosphate + H(+) [RHEA:20013]

Sub-pathway: orotate from (S)-dihydroorotate (quinone route)
Step 1 of 1: dihydroorotate dehydrogenase (quinone) (EC 1.3.5.2). Genes: pyrD (BD749_1488, A0A2N3UAJ8)
  (S)-dihydroorotate + a quinone = orotate + a quinol [RHEA:30187]

Sub-pathway: UMP from orotate
Step 1 of 2: orotate phosphoribosyltransferase (EC 2.4.2.10). Genes: pyrE (BD749_0254, A0A2N3V121)
  orotidine 5'-phosphate + diphosphate = orotate + 5-phospho-alpha-D-ribose 1-diphosphate [RHEA:10380]
Step 2 of 2: orotidine-5'-phosphate decarboxylase (EC 4.1.1.23). Genes: pyrF (BD749_1483, A0A2N3UAG6)
  orotidine 5'-phosphate + H(+) = UMP + CO2 [RHEA:11596]

Pathway: UMP biosynthesis via de novo pathway (pyrimidine metabolism) in Pontibacter ramchanderi.
